MapMan bin: Protein homeostasis > ubiquitin-proteasome system > membrane-associated protein degradation > ER-associated protein degradation (ERAD) > delivery to proteasome > ubiquitin shuttling factor (DDI1)
Species: Solanum tuberosum
Database: MapMan bin assignment (PLAZA 5.0)
Identifier: 19.2.4.2.4.2
Parent bin: Protein homeostasis > ubiquitin-proteasome system > membrane-associated protein degradation > ER-associated protein degradation (ERAD) > delivery to proteasome

Genes assigned to this bin (1):
- LOC102603745 (DNA damage-inducible protein 1)
